RNA biosynthesis > organelle machinery > RNA polymerase activities > plastid-encoded RNA polymerase (PEP) complex > essential co-factor components
Sequoiadendron giganteum, MapMan bin assignment (PLAZA 5.0)

Identifier: 15.6.1.2.2
Parent bin: RNA biosynthesis > organelle machinery > RNA polymerase activities > plastid-encoded RNA polymerase (PEP) complex
Child terms with annotated genes: RNA biosynthesis > organelle machinery > RNA polymerase activities > plastid-encoded RNA polymerase (PEP) complex > essential co-factor components > component PAP1/TAC3 (1); RNA biosynthesis > organelle machinery > RNA polymerase activities > plastid-encoded RNA polymerase (PEP) complex > essential co-factor components > component PAP11/MURE (1); RNA biosynthesis > organelle machinery > RNA polymerase activities > plastid-encoded RNA polymerase (PEP) complex > essential co-factor components > component PAP2/TAC2 (1); RNA biosynthesis > organelle machinery > RNA polymerase activities > plastid-encoded RNA polymerase (PEP) complex > essential co-factor components > component PAP3/TAC10 (1); RNA biosynthesis > organelle machinery > RNA polymerase activities > plastid-encoded RNA polymerase (PEP) complex > essential co-factor components > component PAP5/TAC12 (1); RNA biosynthesis > organelle machinery > RNA polymerase activities > plastid-encoded RNA polymerase (PEP) complex > essential co-factor components > component PAP6/FLN1 (1); RNA biosynthesis > organelle machinery > RNA polymerase activities > plastid-encoded RNA polymerase (PEP) complex > essential co-factor components > component PAP8/TAC6 (1)

RNA biosynthesis > organelle machinery > RNA polymerase activities > plastid-encoded RNA polymerase (PEP) complex > essential co-factor components > component PAP1/TAC3 (1):
SEGI_16679

RNA biosynthesis > organelle machinery > RNA polymerase activities > plastid-encoded RNA polymerase (PEP) complex > essential co-factor components > component PAP11/MURE (1):
SEGI_34096

RNA biosynthesis > organelle machinery > RNA polymerase activities > plastid-encoded RNA polymerase (PEP) complex > essential co-factor components > component PAP2/TAC2 (1):
SEGI_07964

RNA biosynthesis > organelle machinery > RNA polymerase activities > plastid-encoded RNA polymerase (PEP) complex > essential co-factor components > component PAP3/TAC10 (1):
SEGI_40144

RNA biosynthesis > organelle machinery > RNA polymerase activities > plastid-encoded RNA polymerase (PEP) complex > essential co-factor components > component PAP5/TAC12 (1):
SEGI_30301

RNA biosynthesis > organelle machinery > RNA polymerase activities > plastid-encoded RNA polymerase (PEP) complex > essential co-factor components > component PAP6/FLN1 (1):
SEGI_09980

RNA biosynthesis > organelle machinery > RNA polymerase activities > plastid-encoded RNA polymerase (PEP) complex > essential co-factor components > component PAP8/TAC6 (1):
SEGI_15088
